# Glycerolipid metabolism - Bordetella petrii
KEGG pathway bpt00561
Organism: Bordetella petrii (Prokaryotes > Bacteria > Betaproteobacteria > Bordetella)
The steps and any description are KEGG's general ones. This genome's genes are matched to them by orthology.
Class: Metabolism > Lipid metabolism

## Reactions
  1-Acyl-sn-glycerol 3-phosphate => Phosphatidate. Phosphatidate + CoA <=> 1-Acyl-sn-glycerol 3-phosphate + Acyl-CoA (R02241, EC 2.3.1.51). Catalysed by 1-acyl-sn-glycerol-3-phosphate acyltransferase: Bpet0563, plsC (Bpet0776).
  Glycerol => sn-Glycerol 3-phosphate. ATP + Glycerol <=> ADP + sn-Glycerol 3-phosphate (R00847, EC 2.7.1.30). Catalysed by glycerol kinase: glpK (Bpet0525).
  Acyl phosphate + sn-Glycerol 3-phosphate => 1-Acyl-sn-glycerol 3-phosphate. Acyl phosphate + sn-Glycerol 3-phosphate <=> 1-Acyl-sn-glycerol 3-phosphate + Orthophosphate (R12241, EC 2.3.1.275). Catalysed by acyl phosphate:glycerol-3-phosphate acyltransferase: Bpet2550.
  1,2-Diacyl-sn-glycerol => Phosphatidate. ATP + 1,2-Diacyl-sn-glycerol <=> ADP + Phosphatidate (R02240, EC 2.7.1.107). Catalysed by diacylglycerol kinase (ATP): dgkA (Bpet3950).
  1,2-Diacyl-sn-glycerol => 1,2-Diacyl-3-alpha-D-glucosyl-sn-glycerol. UDP-glucose + 1,2-Diacyl-sn-glycerol <=> UDP + 1,2-Diacyl-3-alpha-D-glucosyl-sn-glycerol (R10850, EC 2.4.1.337). Catalysed by 1,2-diacylglycerol 3-alpha-glucosyltransferase/glucuronosyltransferase: gtrA (Bpet4769).
  D-Glyceraldehyde <=> D-Glycerate. D-Glyceraldehyde + NAD+ + H2O <=> D-Glycerate + NADH + H+ (R01752, EC 1.2.1.3). Catalysed by aldehyde dehydrogenase (NAD+): Bpet0032.
  D-Glycerate => 2-Phospho-D-glycerate. D-Glycerate + ATP <=> 2-Phospho-D-glycerate + ADP (R08572, EC 2.7.1.165). Catalysed by glycerate 2-kinase: glxK (Bpet0763).
  Acyl-[acyl-carrier protein] => Acyl phosphate. Acyl-[acyl-carrier protein] + Orthophosphate <=> Acyl phosphate + Acyl-carrier protein (R12240, EC 2.3.1.274). Catalysed by phosphate acyltransferase: Bpet1752.
